Propanoate metabolism in Serratia marcescens UCI88
Subsystem of AGORA2 Serratia marcescens UCI88, a genome-scale metabolic model of Serratia marcescens UCI88, version 2.01. It holds 8 reactions and 17 genes.

1. Acetoacetyl Coenzyme A:Acetate Coa-Transferase (AACOAT), EC 6.2.1.16
   Acetoacetate + ATP + Coenzyme A → Acetoacetyl-CoA + AMP + Diphosphate  (cytosol)
   Genes: (Serratia_marcescens_UCI88__.RAST.CDS.4491 or Serratia_marcescens_UCI88__.RAST.CDS.2486 or Serratia_marcescens_UCI88__.RAST.CDS.4750 or Serratia_marcescens_UCI88__.RAST.CDS.3300 or Serratia_marcescens_UCI88__.RAST.CDS.2790 or Serratia_marcescens_UCI88__.RAST.CDS.680 or Serratia_marcescens_UCI88__.RAST.CDS.4753 or Serratia_marcescens_UCI88__.RAST.CDS.3301) and unknown gene
   Rhea 16120; KEGG R01357; MetaNetX MNXR95136

2. methylisocitrate lyase (MCITL2), EC 4.1.3.30
   (2S,3R)-3-hydroxybutane-1,2,3-tricarboxylate ⇌ Pyruvate + Succinate  (cytosol)
   Genes: Serratia_marcescens_UCI88__.RAST.CDS.1418
   MetaNetX MNXR3442

3. 2-Oxobutanoate formate lyase (OBTFL), EC 2.3.1.54
   2-Oxobutanoate + Coenzyme A → Formate + Propanoyl-CoA  (cytosol)
   Genes: Serratia_marcescens_UCI88__.RAST.CDS.1684 or Serratia_marcescens_UCI88__.RAST.CDS.3821 or Serratia_marcescens_UCI88__.RAST.CDS.2652
   MetaNetX MNXR3938

4. 2-Methylcitrate Synthase (MCITS), EC 2.3.3.5
   Water + Oxaloacetate + Propanoyl-CoA → 2-methylcitrate(3-) + Coenzyme A + proton  (cytosol)
   Genes: Serratia_marcescens_UCI88__.RAST.CDS.1419
   Rhea 23783; KEGG R00931; MetaNetX MNXR101417

5. 2-methylcitrate dehydratase (MCITD), EC 4.2.1.79
   2-methylcitrate(3-) → (Z)-but-2-ene-1,2,3-tricarboxylate + Water  (cytosol)
   Genes: Serratia_marcescens_UCI88__.RAST.CDS.1420
   MetaNetX MNXR33677

6. Phosphate acetyltransferase (PTA2), EC 2.3.1.8
   hydrogenphosphate + Propanoyl-CoA → Coenzyme A + Propanoyl phosphate  (cytosol)
   Genes: Serratia_marcescens_UCI88__.RAST.CDS.3452
   MetaNetX MNXR4501

7. Propionate kinase (PPAKr), EC 2.7.2.1
   ADP + Propanoyl phosphate ⇌ ATP + Propionate  (cytosol)
   Genes: Serratia_marcescens_UCI88__.RAST.CDS.3451
   MetaNetX MNXR4375

8. Acetate Coenzyme A Ligase (ADP-Forming) (ACCOAL), EC 6.2.1.13
   ATP + Coenzyme A + Propionate → ADP + hydrogenphosphate + Propanoyl-CoA  (cytosol)
   Genes: unknown gene and Serratia_marcescens_UCI88__.RAST.CDS.280
   MetaNetX MNXR95221

Genes: Serratia_marcescens_UCI88__.RAST.CDS.4491, Serratia_marcescens_UCI88__.RAST.CDS.2486, Serratia_marcescens_UCI88__.RAST.CDS.4750, Serratia_marcescens_UCI88__.RAST.CDS.3300, Serratia_marcescens_UCI88__.RAST.CDS.2790, Serratia_marcescens_UCI88__.RAST.CDS.680, Serratia_marcescens_UCI88__.RAST.CDS.4753, Serratia_marcescens_UCI88__.RAST.CDS.3301, Serratia_marcescens_UCI88__.RAST.CDS.280, Serratia_marcescens_UCI88__.RAST.CDS.1420, Serratia_marcescens_UCI88__.RAST.CDS.1418, Serratia_marcescens_UCI88__.RAST.CDS.1419, Serratia_marcescens_UCI88__.RAST.CDS.1684, Serratia_marcescens_UCI88__.RAST.CDS.3821, Serratia_marcescens_UCI88__.RAST.CDS.2652, Serratia_marcescens_UCI88__.RAST.CDS.3451, Serratia_marcescens_UCI88__.RAST.CDS.3452